Malonyl-CoA biosynthesis in Rugamonas brunnea

Class: Lipid metabolism. Proteins placed by automatic annotation (unreviewed entries).

Sub-pathway: malonyl-CoA from acetyl-CoA
Step 1 of 1: biotin carboxylase (EC 6.3.4.14). Genes: accC (H3H37_17650, A0A7W2EUI2)
  N(6)-biotinyl-L-lysyl-[protein] + hydrogencarbonate + ATP = N(6)-carboxybiotinyl-L-lysyl-[protein] + ADP + phosphate + H(+) [RHEA:13501]
Step 1 of 1: acetyl-CoA carboxytransferase (EC 2.1.3.15). Genes: accA (H3H37_01815, A0A7W2IA23), accD (H3H37_22840, A0A7W2IE33)
  N(6)-carboxybiotinyl-L-lysyl-[protein] + acetyl-CoA = N(6)-biotinyl-L-lysyl-[protein] + malonyl-CoA [RHEA:54728]
